A KEGG organism pathway
Organism: Simkania negevensis (Prokaryotes > Bacteria > Chlamydiota > Simkania)
Derived from the reference map by orthology, which does not show that the pathway is active here.

## Reaction sequence 1 (genes listed for only part of it)
1) L-Aspartate => 4-Phospho-L-aspartate. ATP + L-Aspartate <=> ADP + 4-Phospho-L-aspartate (R00480, EC 2.7.2.4). Catalysed by aspartate kinase: lysC (SNE_A17520).
2) 4-Phospho-L-aspartate => L-Aspartate 4-semialdehyde. L-Aspartate 4-semialdehyde + Orthophosphate + NADP+ <=> 4-Phospho-L-aspartate + NADPH + H+ (R02291, EC 1.2.1.11). Catalysed by aspartate-semialdehyde dehydrogenase: asd (SNE_A10360).
3) L-Aspartate 4-semialdehyde => (2S,4S)-4-Hydroxy-2,3,4,5-tetrahydrodipicolinate. L-Aspartate 4-semialdehyde + Pyruvate <=> (2S,4S)-4-Hydroxy-2,3,4,5-tetrahydrodipicolinate + H2O (R10147, EC 4.3.3.7). Catalysed by 4-hydroxy-tetrahydrodipicolinate synthase: dapA-A (SNE_A10350).
4) (2S,4S)-4-Hydroxy-2,3,4,5-tetrahydrodipicolinate => 2,3,4,5-Tetrahydrodipicolinate. 2,3,4,5-Tetrahydrodipicolinate + NAD+ + H2O <=> (2S,4S)-4-Hydroxy-2,3,4,5-tetrahydrodipicolinate + NADH + H+ (R04198, EC 1.17.1.8). Catalysed by 4-hydroxy-tetrahydrodipicolinate reductase: dapB (SNE_A10340). Alternatively: 2,3,4,5-Tetrahydrodipicolinate + NADP+ + H2O <=> (2S,4S)-4-Hydroxy-2,3,4,5-tetrahydrodipicolinate + NADPH + H+ (R04199, EC 1.17.1.8). Catalysed by 4-hydroxy-tetrahydrodipicolinate reductase: dapB.
5) 2,3,4,5-Tetrahydrodipicolinate <=> LL-2,6-Diaminoheptanedioate. LL-2,6-Diaminoheptanedioate + 2-Oxoglutarate <=> 2,3,4,5-Tetrahydrodipicolinate + L-Glutamate + H2O (R07613, EC 2.6.1.83). Catalysed by LL-diaminopimelate aminotransferase: dapL (SNE_A10370).
6) LL-2,6-Diaminoheptanedioate <=> meso-2,6-Diaminoheptanedioate (R02735, EC 5.1.1.7). Catalysed by diaminopimelate epimerase: dapF (SNE_A20250).
7) meso-2,6-Diaminoheptanedioate => L-Lysine. Reaction R00451. No gene is listed for this step.

## Further reactions
  meso-2,6-Diaminoheptanedioate => UDP-N-acetylmuramoyl-L-alanyl-gamma-D-glutamyl-meso-2,6-diaminopimelate. ATP + UDP-N-acetylmuramoyl-L-alanyl-D-glutamate + meso-2,6-Diaminoheptanedioate <=> ADP + Orthophosphate + UDP-N-acetylmuramoyl-L-alanyl-gamma-D-glutamyl-meso-2,6-diaminopimelate (R02788, EC 6.3.2.13). Catalysed by UDP-N-acetylmuramoyl-L-alanyl-D-glutamate--2,6-diaminopimelate ligase: murE (SNE_A04990).
  UDP-N-acetylmuramoyl-L-alanyl-gamma-D-glutamyl-meso-2,6-diaminopimelate => UDP-N-acetylmuramoyl-L-alanyl-D-glutamyl-6-carboxy-L-lysyl-D-alanyl-D-alanine. ATP + UDP-N-acetylmuramoyl-L-alanyl-gamma-D-glutamyl-meso-2,6-diaminopimelate + D-Alanyl-D-alanine <=> ADP + Orthophosphate + UDP-N-acetylmuramoyl-L-alanyl-D-glutamyl-6-carboxy-L-lysyl-D-alanyl-D-alanine (R04617, EC 6.3.2.10). Catalysed by UDP-N-acetylmuramoyl-tripeptide--D-alanyl-D-alanine ligase: murF (SNE_A17300).

This pathway is Lysine biosynthesis - Simkania negevensis.
KEGG pathway sng00300
Class: Metabolism > Amino acid metabolism
